One subsystem of phaeogem Halopteris paniculata, a genome-scale metabolic model of Halopteris paniculata: 3 reactions and 8 genes.

1. Carbon-dioxide:L-glutamine amido-ligase (ADP-forming,
   2 ATP + L-glutamine + hydrogencarbonate + H2O => L-glutamate + carbamoyl phosphate + 2 ADP + phosphate + 2 H+  (cytosol)
   Genes: (H_paniculata_contig6049_13729_1) or (H_paniculata_contig18251_4449_1) or (H_paniculata_contig2743_7507_1) or (H_paniculata_contig2743_7506_1) or (H_paniculata_contig20892_5439_1) or (H_paniculata_contig4127_10618_1) or (H_paniculata_contig4127_10619_1 and H_paniculata_contig4127_10618_1) or (H_paniculata_contig6049_13729_1 and H_paniculata_contig2743_7507_1)

2. Carbamoyl-phosphate:L-aspartate carbamoyltransferase
   L-aspartate + carbamoyl phosphate <=> H+ + N-carbamoyl-L-aspartate + phosphate  (cytosol)
   Genes: (H_paniculata_contig18251_4449_1) or (H_paniculata_contig6049_13729_1 and H_paniculata_contig2743_7507_1) or (H_paniculata_contig2743_7506_1) or (H_paniculata_contig6049_13729_1) or (H_paniculata_contig4127_10619_1 and H_paniculata_contig4127_10618_1) or (H_paniculata_contig4127_10619_1) or (H_paniculata_contig2743_7507_1) or (H_paniculata_contig4127_10618_1)

3. (S)-Dihydroorotate amidohydrolase
   (S)-dihydroorotate + H2O <=> H+ + N-carbamoyl-L-aspartate  (cytosol)
   Genes: (H_paniculata_contig12613_1636_1) or (H_paniculata_contig6049_13729_1) or (H_paniculata_contig6049_13729_1 and H_paniculata_contig2743_7507_1) or (H_paniculata_contig18251_4449_1) or (H_paniculata_contig2743_7506_1) or (H_paniculata_contig2743_7507_1) or (H_paniculata_contig4127_10618_1) or (H_paniculata_contig4127_10619_1 and H_paniculata_contig4127_10618_1)

Genes: H_paniculata_contig18251_4449_1, H_paniculata_contig6049_13729_1, H_paniculata_contig2743_7507_1, H_paniculata_contig2743_7506_1, H_paniculata_contig4127_10619_1, H_paniculata_contig4127_10618_1, H_paniculata_contig20892_5439_1, H_paniculata_contig12613_1636_1

Subsystem: UMP biosynthesis II